Organism: Candidatus Brocadia sapporoensis. Proteins placed by automatic annotation (unreviewed entries).

Member: anhydro-N-acetylmuramic acid kinase (EC 2.7.1.170). Genes: anmK (BIY37_01445, A0A1V6M346)
  1,6-anhydro-N-acetyl-beta-muramate + ATP + H2O = N-acetyl-D-muramate 6-phosphate + ADP + H(+) [RHEA:24952]

Pathway: peptidoglycan recycling (cell wall biogenesis) in Candidatus Brocadia sapporoensis.
